Glycerol Metabolism IV (Glycerophosphoglycerol) (PW557414)

Organism: Acetomicrobium hydrogeniformans
Category: Metabolic
Propagated by homology from PW000917

Description:
Glycerol metabolism starts with glycerol is introduced into the cytoplasm through a glycerol channel GlpF Glycerol is then phosphorylated through an ATP mediated glycerol kinase resulting in a Glycerol 3-phosphate. This compound can also be obtained through glycerophosphoglycerol reacting with water through a glycerophosphoryl diester phosphodiesterase producing a benzyl alcohol, a hydrogen ion and a glycerol 3-phosphate or the campound can be introduced into the cytoplasm through a glycerol-3-phosphate:phosphate antiporter. Glycerol 3-phosphate is then metabolized into a dihydroxyacetone phosphate in both aerobic or anaerobic conditions. In anaerobic conditions the metabolism is done through the reaction of glycerol 3-phosphate with a menaquinone mediated by a glycerol-3-phosphate dehydrogenase protein complex. In aerobic conditions, the metabolism is done through the reaction of glycerol 3-phosphate with ubiquinone mediated by a glycerol-3-phosphate dehydrogenase [NAD(P]+]. Dihydroxyacetone phosphate is then introduced into the fructose metabolism by turning a dihydroxyacetone into an isomer through a triosephosphate isomerase resulting in a D-glyceraldehyde 3-phosphate which in turn reacts with a phosphate through a NAD dependent Glyceraldehyde 3-phosphate dehydrogenase resulting in a glyceric acid 1,3-biphosphate. This compound is desphosphorylated by a phosphoglycerate kinase resulting in a 3-phosphoglyceric acid.This compound in turn can either react with a 2,3-bisphosphoglycerate-independent phosphoglycerate mutase or a 2,3-bisphosphoglycerate-independent phosphoglycerate mutase resulting in a 2-phospho-D-glyceric acid. This compound interacts with an enolase resulting in a phosphoenolpyruvic acid and water. Phosphoenolpyruvic acid can react either through a AMP driven phosphoenoylpyruvate synthase or a ADP driven pyruvate kinase protein complex resulting in a pyruvic acid. Pyruvic acid reacts with CoA through a NAD driven pyruvate dehydrogenase complex resulting in a carbon dioxide and a Acetyl-CoA which gets incorporated into the TCA cycle pathway.

Proteins:
Glycerol-3-phosphate transporter; Fructose-1,6-bisphosphatase; Phosphoglycerate kinase; Enolase; Pyruvate kinase; Uncharacterized protein; Oxidoreductase; ATP-dependent 6-phosphofructokinase; 1-phosphofructokinase; Aspartokinase; Glyceraldehyde-3-phosphate dehydrogenase; Glycerol-3-phosphate dehydrogenase [NAD(P)+]; Triosephosphate isomerase; Phosphoglycerate mutase; Glucose-6-phosphate isomerase; Phosphocarrier protein HPr; Transporter; Pgi

Genes in the diagram:
glpX, HMPREF1705_03257, HMPREF1705_03225, GX397_04395, GX397_05125

Compounds and other labels in the diagram:
2-Phospho-D-glyceric acid; 3-Phosphoglyceric acid; Acetyl-CoA; Adenosine diphosphate; Adenosine monophosphate; Adenosine triphosphate; Benzyl alcohol; Calcium; Carbohydrate; Carbon dioxide; Coenzyme A; D-Glyceraldehyde 3-phosphate; Dihydroxyacetone phosphate; FAD; Fructose 1,6-bisphosphate; Fructose 6-phosphate; Glyceric acid 1,3-biphosphate; Glycerol; Glycerol 3-phosphate; Glycerophosphoglycerol; Hydrogen Ion; Magnesium; Menaquinol 8; menaquinone-8; NAD; NADH; Phosphate; Phosphoenolpyruvic acid; Protein; Pyruvic acid; Ubiquinol-1; Ubiquinone-1; Water; β-D-Glucose 6-phosphate

Reactions among these elements:
1. Dihydroxyacetone phosphate <=> D-Glyceraldehyde 3-phosphate; catalysed by Triosephosphate isomerase, triosephosphate isomerase
2. D-Glyceraldehyde 3-phosphate + NAD => Glyceric acid 1,3-biphosphate + Phosphate + NADH; catalysed by Glyceraldehyde-3-phosphate dehydrogenase
3. Glyceric acid 1,3-biphosphate + Adenosine diphosphate => Adenosine triphosphate + 3-Phosphoglyceric acid; catalysed by phosphoglycerate kinase
4. 3-Phosphoglyceric acid => 2-Phospho-D-glyceric acid; catalysed by phosphoglycerate mutase
5. 2-Phospho-D-glyceric acid => Phosphoenolpyruvic acid + Water; catalysed by enolase
6. Phosphoenolpyruvic acid + Adenosine diphosphate + Hydrogen Ion => Adenosine triphosphate + Pyruvic acid; catalysed by pyruvate kinase, Pyruvate kinase
7. NAD + Coenzyme A + Pyruvic acid => Acetyl-CoA + Carbon dioxide + NADH
8. β-D-Glucose 6-phosphate <=> Fructose 6-phosphate; catalysed by Glucose-6-phosphate isomerase
9. Fructose 6-phosphate + Phosphate => Fructose 1,6-bisphosphate + Water; catalysed by fructose-1,6-bisphosphatase
10. Fructose 6-phosphate + Adenosine triphosphate => Fructose 1,6-bisphosphate + Hydrogen Ion + Adenosine diphosphate; catalysed by ATP-dependent 6-phosphofructokinase